ZNF443: predicted functional interactions
Reactome functional interaction network. Organism: Homo sapiens.

ZNF443 has a predicted functional interaction (classifier score) with SCRT1 (0.89), VEZF1 (0.89), ZBTB11 (0.89), ZFP1 (0.89), ZFP14 (0.90), ZFP28 (0.89), ZFP3 (0.91), ZFP30 (0.92), ZFP41 (0.89), ZFP69 (0.89), ZFP82 (0.88), ZFP92 (0.89), ZIK1 (0.89), ZIM3 (0.89), ZNF10 (0.88), ZNF100 (0.91), ZNF107 (0.89), ZNF114 (0.89), ZNF12 (0.91), ZNF121 (0.88), ZNF124 (0.88), ZNF132 (0.88), ZNF136 (0.88), ZNF14 (0.89), ZNF140 (0.88), ZNF141 (0.89), ZNF142 (0.89), ZNF154 (0.89), ZNF155 (0.91), ZNF157 (0.89), ZNF160 (0.88), ZNF169 (0.89), ZNF17 (0.88), ZNF180 (0.88), ZNF181 (0.89), ZNF182 (0.90), ZNF189 (0.88), ZNF19 (0.89), ZNF195 (0.88), ZNF214 (0.89), ZNF221 (0.89), ZNF222 (0.89), ZNF223 (0.91), ZNF23 (0.89), ZNF230 (0.88), ZNF233 (0.89), ZNF234 (0.88), ZNF235 (0.88), ZNF248 (0.90), ZNF25 (0.89), ZNF251 (0.89), ZNF253 (0.88), ZNF256 (0.88), ZNF257 (0.89), ZNF264 (0.89), ZNF266 (0.89), ZNF267 (0.89), ZNF273 (0.89), ZNF28 (0.89), ZNF283 (0.89), ZNF284 (0.88), ZNF285 (0.88), ZNF286A (0.89), ZNF286B (0.89), ZNF30 (0.90), ZNF304 (0.89), ZNF311 (0.89), ZNF324 (0.89), ZNF324B (0.89), ZNF331 (0.89), ZNF333 (0.89), ZNF334 (0.89), ZNF337 (0.89), ZNF341 (0.89), ZNF343 (0.89), ZNF347 (0.89), ZNF35 (0.88), ZNF354A (0.89), ZNF354B (0.89), ZNF354C (0.89), ZNF358 (0.89), ZNF37A (0.89), ZNF382 (0.89), ZNF383 (0.90), ZNF391 (0.89), ZNF398 (0.89), ZNF404 (0.88), ZNF408 (0.89), ZNF416 (0.89), ZNF417 (0.89), ZNF418 (0.88), ZNF419 (0.88), ZNF425 (0.89), ZNF426 (0.89), ZNF430 (0.91), ZNF431 (0.89), ZNF432 (0.88), ZNF439 (0.92), ZNF44 (0.91), ZNF440 (0.90), ZNF45 (0.89), ZNF454 (0.88), ZNF460 (0.89), ZNF461 (0.88), ZNF467 (0.89), ZNF468 (0.89), ZNF470 (0.89), ZNF471 (0.88), ZNF479 (0.89), ZNF480 (0.89), ZNF483 (0.89), ZNF486 (0.88), ZNF491 (0.89), ZNF492 (0.89), ZNF502 (0.88), ZNF506 (0.88), ZNF514 (0.89), ZNF519 (0.88), ZNF527 (0.88), ZNF528 (0.88), ZNF529 (0.91), ZNF530 (0.89), ZNF534 (0.89), ZNF543 (0.89), ZNF546 (0.90), ZNF547 (0.89), ZNF548 (0.89), ZNF549 (0.88), ZNF550 (0.89), ZNF551 (0.89), ZNF552 (0.89), ZNF554 (0.88), ZNF555 (0.88), ZNF556 (0.89), ZNF557 (0.89), ZNF558 (0.88), ZNF559 (0.88), ZNF560 (0.89), ZNF561 (0.89), ZNF562 (0.89), ZNF565 (0.89), ZNF566 (0.91), ZNF570 (0.89), ZNF571 (0.89), ZNF573 (0.91), ZNF577 (0.88), ZNF578 (0.89), ZNF579 (0.89), ZNF582 (0.89), ZNF583 (0.89).
ZNF443 has a predicted functional interaction (classifier score) with ZNF584 (0.89), ZNF586 (0.89), ZNF587 (0.89), ZNF594 (0.88), ZNF596 (0.88), ZNF599 (0.90), ZNF605 (0.90), ZNF606 (0.88), ZNF610 (0.88), ZNF611 (0.89), ZNF614 (0.89), ZNF616 (0.88), ZNF619 (0.88), ZNF620 (0.89), ZNF623 (0.88), ZNF626 (0.91), ZNF627 (0.91), ZNF628 (0.89), ZNF630 (0.88), ZNF646 (0.89), ZNF648 (0.89), ZNF660 (0.89), ZNF664 (0.89), ZNF665 (0.89), ZNF669 (0.89), ZNF670 (0.89), ZNF671 (0.88), ZNF674 (0.88), ZNF676 (0.89), ZNF677 (0.89), ZNF679 (0.89), ZNF680 (0.88), ZNF682 (0.91), ZNF684 (0.89), ZNF689 (0.91), ZNF69 (0.89), ZNF692 (0.89), ZNF7 (0.89), ZNF70 (0.89), ZNF700 (0.89), ZNF701 (0.88), ZNF705A (0.89), ZNF705G (0.89), ZNF707 (0.89), ZNF713 (0.89), ZNF714 (0.89), ZNF716 (0.89), ZNF718 (0.89), ZNF726 (0.89), ZNF730 (0.89), ZNF732 (0.89), ZNF736 (0.89), ZNF737 (0.88), ZNF749 (0.89), ZNF75A (0.89), ZNF761 (0.89), ZNF764 (0.89), ZNF765 (0.89), ZNF766 (0.88), ZNF768 (0.89), ZNF77 (0.89), ZNF771 (0.89), ZNF772 (0.88), ZNF773 (0.89), ZNF774 (0.90), ZNF775 (0.88), ZNF776 (0.88), ZNF777 (0.89), ZNF778 (0.89), ZNF780A (0.88), ZNF785 (0.88), ZNF786 (0.89), ZNF789 (0.89), ZNF79 (0.91), ZNF790 (0.88), ZNF791 (0.91), ZNF792 (0.89), ZNF793 (0.90), ZNF799 (0.92), ZNF8 (0.90), ZNF80 (0.89), ZNF805 (0.89), ZNF81 (0.89), ZNF813 (0.89), ZNF816 (0.88), ZNF823 (0.90), ZNF837 (0.91), ZNF84 (0.90), ZNF844 (0.90), ZNF846 (0.89), ZNF85 (0.88), ZNF860 (0.89), ZNF879 (0.88), ZNF891 (0.89), ZNF98 (0.89), ZSCAN2 (0.89).